Proline degradation in Pradoshia D12

Genome GCF_008935075.1 (Bacilli); 2 of 2 orthologous groups present.

- AdhE, Succinate-semialdehyde dehydrogenase (COG1012; EC 1.2.1.16): F7984_RS01935 (WP_066108479.1, 515 aa), F7984_RS02530 (WP_066108192.1, 506 aa), F7984_RS05845 (WP_225983668.1, 514 aa), F7984_RS07745 (WP_066099972.1, 495 aa), F7984_RS09365 (WP_066103797.1, 489 aa), F7984_RS09800 (WP_140461499.1, 483 aa), F7984_RS10235 (WP_139891861.1, 505 aa), F7984_RS16100 (WP_140461703.1, 478 aa), F7984_RS16465 (WP_140461725.1, 867 aa)
- PutA, Proline dehydrogenase (COG0506; EC 1.5.5.2): F7984_RS12710 (WP_066104637.1, 324 aa)
